EIF5A hypusination in Adineta ricciae

Class: Protein modification. Proteins placed by automatic annotation (unreviewed entries).

Member: deoxyhypusine monooxygenase (EC 1.14.99.29). Genes: XAT740_LOCUS12068 (A0A814F6Q2), XAT740_LOCUS52329 (A0A816DJN4)
  [eIF5A protein]-deoxyhypusine + AH2 + O2 = [eIF5A protein]-hypusine + A + H2O [RHEA:14101]
